XMP biosynthesis via salvage pathway in Aliidiomarina shirensis

Class: Purine metabolism. Proteins placed by automatic annotation (unreviewed entries).

Sub-pathway: XMP from xanthine
Step 1 of 1: xanthine phosphoribosyltransferase (EC 2.4.2.22); hypoxanthine phosphoribosyltransferase (EC 2.4.2.8). Genes: gpt (CWE13_03205, A0A432WY00)
  XMP + diphosphate = xanthine + 5-phospho-alpha-D-ribose 1-diphosphate [RHEA:10800]
  GMP + diphosphate = guanine + 5-phospho-alpha-D-ribose 1-diphosphate [RHEA:25424]
  IMP + diphosphate = hypoxanthine + 5-phospho-alpha-D-ribose 1-diphosphate [RHEA:17973]
